Pathway: O-Antigen nucleotide sugar biosynthesis - Metapseudomonas lalkuanensis
KEGG pathway plal00541
Organism: Metapseudomonas lalkuanensis (Prokaryotes > Bacteria > other Gammaproteobacteria > Metapseudomonas)
Derived from the reference map by orthology, which does not show that the pathway is active here.
Class: Metabolism > Glycan biosynthesis and metabolism

## ADP-LDmanHep biosynthesis, sedoheptulose-7P => ADP-LDmanHep (module M00064, complete in this genome)
1. Sedoheptulose 7-phosphate <=> D-glycero-beta-D-manno-Heptose 7-phosphate (R05645, EC 5.3.1.28). Catalysed by D-sedoheptulose 7-phosphate isomerase: FXN65_04945, lpcA (FXN65_06045).
2. D-glycero-beta-D-manno-Heptose 7-phosphate => D-glycero-beta-D-manno-Heptose 1,7-bisphosphate. ATP + D-glycero-beta-D-manno-Heptose 7-phosphate <=> ADP + D-glycero-beta-D-manno-Heptose 1,7-bisphosphate (R05646, EC 2.7.1.167). Catalysed by D-beta-D-heptose 7-phosphate kinase / D-beta-D-heptose 1-phosphate adenosyltransferase: hldE (FXN65_25590).
3. D-glycero-beta-D-manno-Heptose 1,7-bisphosphate => D-glycero-beta-D-manno-Heptose 1-phosphate. D-glycero-beta-D-manno-Heptose 1,7-bisphosphate + H2O <=> D-glycero-beta-D-manno-Heptose 1-phosphate + Orthophosphate (R05647, EC 3.1.3.82). Catalysed by D-glycero-D-manno-heptose 1,7-bisphosphate phosphatase: gmhB (FXN65_00040).
4. D-glycero-beta-D-manno-Heptose 1-phosphate => ADP-D-glycero-beta-D-manno-heptose. ATP + D-glycero-beta-D-manno-Heptose 1-phosphate <=> Diphosphate + ADP-D-glycero-beta-D-manno-heptose (R05644, EC 2.7.7.70). Catalysed by D-beta-D-heptose 7-phosphate kinase / D-beta-D-heptose 1-phosphate adenosyltransferase: hldE.
5. ADP-D-glycero-beta-D-manno-heptose <=> ADP-L-glycero-beta-D-manno-heptose (R05176, EC 5.1.3.20). Catalysed by ADP-L-glycero-D-manno-heptose 6-epimerase: rfaD (FXN65_08645).

## CMP-KDO biosynthesis, ribulose-5P => CMP-KDO (module M00063, complete in this genome)
1. D-Ribulose 5-phosphate <=> D-Arabinose 5-phosphate. D-Arabinose 5-phosphate <=> D-Ribulose 5-phosphate (R01530, EC 5.3.1.13). Catalysed by arabinose-5-phosphate isomerase: FXN65_04775.
2. D-Arabinose 5-phosphate => 3-Deoxy-D-manno-octulosonate 8-phosphate. 3-Deoxy-D-manno-octulosonate 8-phosphate + Orthophosphate <=> Phosphoenolpyruvate + D-Arabinose 5-phosphate + H2O (R03254, EC 2.5.1.55). Catalysed by 2-dehydro-3-deoxyphosphooctonate aldolase (KDO 8-P synthase): kdsA (FXN65_21850).
3. 3-Deoxy-D-manno-octulosonate 8-phosphate => 3-Deoxy-D-manno-octulosonate. 3-Deoxy-D-manno-octulosonate 8-phosphate + H2O <=> 3-Deoxy-D-manno-octulosonate + Orthophosphate (R03350, EC 3.1.3.45). Catalysed by 3-deoxy-D-manno-octulosonate 8-phosphate phosphatase (KDO 8-P phosphatase): FXN65_04770.
4. 3-Deoxy-D-manno-octulosonate => CMP-3-deoxy-D-manno-octulosonate. CTP + 3-Deoxy-D-manno-octulosonate <=> Diphosphate + CMP-3-deoxy-D-manno-octulosonate (R03351, EC 2.7.7.38). Catalysed by 3-deoxy-manno-octulosonate cytidylyltransferase (CMP-KDO synthetase): kdsB (FXN65_10000), FXN65_26375.

## dTDP-L-Rha biosynthesis, Glc-1P => dTDP-L-Rha (module M00793, complete in this genome)
1. D-Glucose 1-phosphate => dTDP-glucose. dTTP + D-Glucose 1-phosphate <=> Diphosphate + dTDP-glucose (R02328, EC 2.7.7.24). Catalysed by glucose-1-phosphate thymidylyltransferase: rfbA (FXN65_26435).
2. dTDP-glucose => dTDP-4-oxo-6-deoxy-D-glucose. dTDP-glucose <=> dTDP-4-oxo-6-deoxy-D-glucose + H2O (R06513, EC 4.2.1.46). Catalysed by dTDP-glucose 4,6-dehydratase: rfbB (FXN65_26430).
3. dTDP-4-oxo-6-deoxy-D-glucose <=> dTDP-4-dehydro-beta-L-rhamnose (R06514, EC 5.1.3.13). Catalysed by dTDP-4-dehydrorhamnose 3,5-epimerase: FXN65_08275, rfbC (FXN65_26440).
4. dTDP-4-dehydro-beta-L-rhamnose => dTDP-L-rhamnose. dTDP-L-rhamnose + NADP+ <=> dTDP-4-dehydro-beta-L-rhamnose + NADPH + H+ (R02777, EC 1.1.1.133). Catalysed by dTDP-4-dehydrorhamnose reductase: FXN65_03185, FXN65_09140, rfbD (FXN65_26445).

## UDP-QuiNAc biosynthesis, UDP-GlcNAc => UDP-QuiNAc (module M01009, complete in this genome)
1. UDP-N-acetyl-alpha-D-glucosamine => UDP-2-acetamido-4-dehydro-2,6-dideoxyglucose. UDP-N-acetyl-alpha-D-glucosamine <=> UDP-2-acetamido-4-dehydro-2,6-dideoxyglucose + H2O (R10266, EC 4.2.1.135). Catalysed by UDP-N-acetylglucosamine 4,6-dehydratase: FXN65_09165.
2. UDP-2-acetamido-4-dehydro-2,6-dideoxyglucose => UDP-2-acetamido-2,6-dideoxy-alpha-D-glucose. UDP-2-acetamido-4-dehydro-2,6-dideoxyglucose + NADPH + H+ <=> UDP-2-acetamido-2,6-dideoxy-alpha-D-glucose + NADP+ (R12556, EC 1.1.1.426). Catalysed by UDP-N-acetyl-alpha-D-quinovosamine dehydrogenase: FXN65_09155. Alternatively: UDP-2-acetamido-4-dehydro-2,6-dideoxyglucose + NADH + H+ <=> UDP-2-acetamido-2,6-dideoxy-alpha-D-glucose + NAD+ (R12760, EC 1.1.1.426). Catalysed by UDP-N-acetyl-alpha-D-quinovosamine dehydrogenase: FXN65_09155.

## CDP-Abe biosynthesis, Glc-1P => CDP-Abe (module M01030, partly present)
1. D-Glucose 1-phosphate <=> CDP-glucose. CTP + D-Glucose 1-phosphate <=> Diphosphate + CDP-glucose (R00956, EC 2.7.7.33). Catalysed by glucose-1-phosphate cytidylyltransferase: rfbF (FXN65_08265).
2. CDP-glucose => CDP-4-dehydro-6-deoxy-D-glucose. CDP-glucose <=> CDP-4-dehydro-6-deoxy-D-glucose + H2O (R02426, EC 4.2.1.45). Catalysed by CDP-glucose 4,6-dehydratase: rfbG (FXN65_08270).
3. CDP-4-dehydro-6-deoxy-D-glucose => CDP-4-dehydro-3,6-dideoxy-D-glucose. CDP-4-dehydro-3,6-dideoxy-D-glucose + NAD+ + H2O <=> CDP-4-dehydro-6-deoxy-D-glucose + NADH + H+ (R03391, EC 1.17.1.1). Catalysed by CDP-4-dehydro-6-deoxyglucose reductase, E3: FXN65_26805. Alternatively: CDP-4-dehydro-3,6-dideoxy-D-glucose + NADP+ + H2O <=> CDP-4-dehydro-6-deoxy-D-glucose + NADPH + H+ (R03392, EC 1.17.1.1). Catalysed by CDP-4-dehydro-6-deoxyglucose reductase, E3: FXN65_26805.
4. CDP-4-dehydro-3,6-dideoxy-D-glucose => CDP-abequose. Reaction R08711. No gene is listed for this step.

## UDP-L-FucNAc biosynthesis, UDP-GlcNAc => UDP-L-FucNAc (module M00923, partly present)
1. UDP-N-acetyl-alpha-D-glucosamine => UDP-2-acetamido-2,6-dideoxy-beta-L-arabino-hexos-4-ulose. UDP-N-acetyl-alpha-D-glucosamine <=> UDP-2-acetamido-2,6-dideoxy-beta-L-arabino-hexos-4-ulose + H2O (R09697, EC 4.2.1.115). Catalysed by UDP-N-acetylglucosamine 4,6-dehydratase: FXN65_09145.
2. UDP-2-acetamido-2,6-dideoxy-beta-L-arabino-hexos-4-ulose => UDP-2-acetamido-2,6-dideoxy-beta-L-lyxo-4-hexulose. Reaction R12553. No gene is listed for this step.
3. UDP-2-acetamido-2,6-dideoxy-beta-L-lyxo-4-hexulose => UDP-2-acetamido-2,6-dideoxy-beta-L-talose. Reaction R12552. No gene is listed for this step.
4. UDP-2-acetamido-2,6-dideoxy-beta-L-talose <=> UDP-N-acetyl-beta-L-fucosamine (R10676, EC 5.1.3.28). Catalysed by UDP-N-acetyl-L-fucosamine synthase: FXN65_09150.

## GDP-DDmanHep biosynthesis, sedoheptulose-7P => GDP-DDmanHep (module M01028, partly present)
1. Sedoheptulose 7-phosphate <=> D-glycero-alpha-D-manno-Heptose 7-phosphate (R09769, EC 5.3.1.28). Catalysed by D-sedoheptulose 7-phosphate isomerase: FXN65_04945, lpcA.
2. D-glycero-alpha-D-manno-Heptose 7-phosphate => D-glycero-alpha-D-manno-Heptose 1,7-bisphosphate. Reaction R09770. No gene is listed for this step.
3. D-glycero-alpha-D-manno-Heptose 1,7-bisphosphate => D-glycero-alpha-D-manno-Heptose 1-phosphate. D-glycero-alpha-D-manno-Heptose 1,7-bisphosphate + H2O <=> D-glycero-alpha-D-manno-Heptose 1-phosphate + Orthophosphate (R09771, EC 3.1.3.83). Catalysed by D-glycero-D-manno-heptose 1,7-bisphosphate phosphatase: gmhB.
4. D-glycero-alpha-D-manno-Heptose 1-phosphate => GDP-D-glycero-alpha-D-manno-heptose. Reaction R09772. No gene is listed for this step.

## Further reactions
UDP-glucose => UDP-glucuronate. UDP-glucose + H2O + 2 NAD+ <=> UDP-glucuronate + 2 NADH + 2 H+ (R00286, EC 1.1.1.22). Catalysed by UDPglucose 6-dehydrogenase: FXN65_08260, FXN65_12105, FXN65_15135.
D-Mannose 1-phosphate <=> GDP-mannose. GTP + D-Mannose 1-phosphate <=> Diphosphate + GDP-mannose (R00885, EC 2.7.7.13). Catalysed by mannose-1-phosphate guanylyltransferase / mannose-6-phosphate isomerase: FXN65_05500.
D-Glucose 1-phosphate <=> UDP-glucose. UTP + D-Glucose 1-phosphate <=> Diphosphate + UDP-glucose (R00289, EC 2.7.7.9). Catalysed by UTP--glucose-1-phosphate uridylyltransferase: galU (FXN65_15130).
N-Acetyl-alpha-D-glucosamine 1-phosphate => UDP-N-acetyl-alpha-D-glucosamine. UTP + N-Acetyl-alpha-D-glucosamine 1-phosphate <=> Diphosphate + UDP-N-acetyl-alpha-D-glucosamine (R00416, EC 2.7.7.23). Catalysed by bifunctional UDP-N-acetylglucosamine pyrophosphorylase / glucosamine-1-phosphate N-acetyltransferase: glmU (FXN65_27720).

## Modules complete in this genome
CMP-KDO biosynthesis, ribulose-5P => CMP-KDO (M00063)
ADP-LDmanHep biosynthesis, sedoheptulose-7P => ADP-LDmanHep (M00064)
dTDP-L-Rha biosynthesis, Glc-1P => dTDP-L-Rha (M00793)
UDP-QuiNAc biosynthesis, UDP-GlcNAc => UDP-QuiNAc (M01009)
